MapMan bin: Multi-process regulation > RAM (Regulation of Ace2 and Morphogenesis) signalling > scaffold component (FRY)
Species: Oryza brachyantha
Database: MapMan bin assignment (PLAZA 5.0)
Identifier: 27.12.5
Parent bin: Multi-process regulation > RAM (Regulation of Ace2 and Morphogenesis) signalling

Genes assigned to this bin (1):
- LOC102706919 (uncharacterized LOC102706919)
